A KEGG organism pathway
Organism: Duffyella gerundensis (Prokaryotes > Bacteria > Enterobacteria > Duffyella)
Derived from the reference map by orthology, which does not show that the pathway is active here.

[Interactions and regulation (reference wiring, genes placed by orthology)]
- Key: -> activation, -| inhibition, => induced expression, =| repressed expression, --- binding, -+- dissociation, ..> indirect effect, -/- lost interaction, ... state change.
- Orthophosphate is linked to phoR (relation type not given)
- phoR -> phoB (phosphorylation)
- Magnesium cation is linked to phoQ (relation type not given)
- phoQ -> phoP (phosphorylation)
- Polymyxin B is linked to phoQ (relation type not given)
- Potassium cation is linked to envZ (relation type not given)
- envZ -> ompR (phosphorylation)
- ompR => ompC2; ompF
- rstB -> rstA (phosphorylation)
- cpxA -> cpxR (phosphorylation)
- cpxR => degP; EM595_3039 [mzrA]
- EM595_3039 [mzrA] -> envZ
- D-Glucose is linked to the complex of rcsC + rcsF (relation type not given)
- the complex of rcsC + rcsF -> rcsD (phosphorylation)
- rcsD -> the complex of rcsA + rcsB group (rcsB, EM595_1175 [rcsB], EM595_1403 [rcsB], EM595_3016 [rcsB]) (phosphorylation)
- sdiA -> uvrY
- EM595_2788 [csrA] => barA
- barA -> uvrY (phosphorylation)
- Fe3+ is linked to basS (relation type not given)
- basS -> basR (phosphorylation)
- basR => arnB
- Copper is linked to pcoS (relation type not given)
- pcoS -> pcoR (phosphorylation)
- baeS -> baeR (phosphorylation)
- baeR => yegB; acrB2
- baeR =| mdtA; yegN; yegO
- EM595_1135 [evgS] group (EM595_1135 [evgS], EM595_1401 [evgS], EM595_1402 [evgS], EM595_3023 [evgS]) -> EM595_0558 [evgA]/EM595_2986 [evgA]/EM595_3024 [evgA] (phosphorylation)
- EM595_1136 [fimZ] => ampC
- L-Noradrenaline/L-Adrenaline -> qseC
- qseC -> qseB (phosphorylation)
- qseB => fliC/EM595_p0355 [fliC]; fliA; motA; flhD; flhC
- Potassium cation -> kdpD
- kdpD -> kdpE (phosphorylation)
- kdpE => kdpA; kdpB; kdpC; EM595_p0419 [kdpF]
- Ubiquinone/Menaquinone/2-Demethylmenaquinone -| arcB
- arcB -> arcA (phosphorylation)
- EM595_2537 [tctE] -> tctD (phosphorylation)
- tctD => EM595_2541 [tctA]; EM595_2540 [tctB]; EM595_2539 [tctC]
- glnD -> glnB
- glnB -> glnL
- glnL -> glnG (phosphorylation)
- glnG => glnA
- Nitrogen is linked to glnL (relation type not given)
- L-Noradrenaline/L-Adrenaline is linked to qseC (relation type not given)
- qseC -> glrK (indirect effect)
- glrK -> the complex of yfhA + rpoN (phosphorylation)
- the complex of cheA + aer group (aer, tsr1, tsr2, tsr3, trg, tar, bdlA, EM595_3068 [tsr], EM595_1541 [tar], EM595_p0368 [trg], EM595_1045 [mcp], EM595_1191 [mcp], EM595_1491 [mcp], EM595_2745 [mcp], EM595_3088 [mcp], EM595_p0054 [mcp], EM595_p0209 [mcp], EM595_p0502 [mcp], EM595_p0523 [mcp], EM595_p1095 [mcp]) + cheW -> cheY; cheB; cheV (phosphorylation)
- cheB -| aer group (demethylation)
- cheR -> aer group (methylation)
- Pyruvate -> ypdA
- ypdA -> ypdB (phosphorylation)
- ypdB => yhjX
- flgM -| fliA

[Genes]
- phoR (EM595_0936): phosphate regulon sensor protein PhoR [K07636; EC 2.7.13.3]
- phoB (EM595_0935): Phosphate regulon transcriptional regulatory protein phoB [K07657]
- EM595_0937: phosphate ABC transporter substrate-binding protein [K02040]
- pstS (EM595_3452): Phosphate-binding protein pstS precursor (PBP) [K02040]
- phoQ (EM595_1479): sensor protein kinase [K07637; EC 2.7.13.3]
- phoP (EM595_1480): Response regulator [K07660]
- envZ (EM595_0313): Osmolarity sensor protein EnvZ [K07638; EC 2.7.13.3]
- ompR (EM595_0312): Two-component response regulator ompR [K07659]
- ompC2 (EM595_2473): Outer membrane protein C precursor [K09475]
- ompF (EM595_1308): Outer membrane pore protein F precursor [K09476]
- cpxA (EM595_0092): Sensor protein CpxA [K07640; EC 2.7.13.3]
- cpxR (EM595_0093): Transcriptional regulatory protein CpxR [K07662]
- EM595_3039: hypothetical protein [K25864]
- rstB (EM595_1883): Sensor protein RstB [K07639; EC 2.7.13.3]
- rstA (EM595_1882): Transcriptional regulatory protein RstA [K07661]
- degP (EM595_0797): Periplasmic serine endoprotease DegP [K04771; EC 3.4.21.107]
- baeS (EM595_2406): Signal transduction histidine-protein kinase BaeS [K07642; EC 2.7.13.3]
- baeR (EM595_2407): Transcriptional regulatory protein BaeR [K07664]
- mdtA (EM595_2402): Multidrug resistance protein MdtA [K07799]
- yegN (EM595_2403): putative transport protein yegN [K07788]
- yegO (EM595_2404): putative transport protein yegO [K07789]
- yegB (EM595_2405): putative transport protein [K18326]
- acrB2 (EM595_2631): Multidrug resistance protein [K18324]
- basS (EM595_2179): Sensor protein BasS [K07643; EC 2.7.13.3]
- basR (EM595_2180): Transcriptional regulatory protein BasR [K07771]
- arnB (EM595_p0066): UDP-4-amino-4-deoxy-L-arabinose-oxoglutarate aminotransferase [K07806; EC 2.6.1.87]
- pcoS (EM595_p1078): putative sensor protein PcoS [K07644; EC 2.7.13.3]
- pcoR (EM595_p1077): Transcriptional regulatory protein PcoR [K07665]
- qseC (EM595_0008): Sensor protein QseC [K07645; EC 2.7.13.3]
- qseB (EM595_0009): Transcriptional regulatory protein QseB [K07666]
- flhD (EM595_2168): Transcriptional activator flhD [K02403]
- flhC (EM595_2167): Flagellar transcriptional activator flhC [K02402]
- fliC (EM595_2203): Flagellin [K02406]
- EM595_p0355: flagellin [K02406]
- fliA (EM595_2200): RNA polymerase sigma factor for flagellar operon [K02405]
- motA (EM595_2165): Chemotaxis protein motA (Motility protein A) [K02556]
- kdpD (EM595_p0423): Sensor protein KdpD [K07646; EC 2.7.13.3]
- kdpE (EM595_p0424): KDP operon transcriptional regulatory protein KdpE [K07667]
- kdpA (EM595_p0420): Potassium-transporting ATPase A chain [K01546]
- kdpB (EM595_p0421): Potassium-transporting ATPase B chain [K01547; EC 7.2.2.6]
- kdpC (EM595_p0422): Potassium-transporting ATPase C chain [K01548]
- EM595_p0419: hypothetical protein [K01545]
- arcB (EM595_0455): aerobic respiration control sensor protein [K07648; EC 2.7.13.3]
- arcA (EM595_0664): Aerobic respiration control protein ArcA [K07773]
- EM595_2537: signal transduction histidine kinase [K07649; EC 2.7.13.3]
- tctD (EM595_2538): Transcriptional regulatory protein tctD [K07774]
- EM595_2541: tripartite tricarboxylate transporter TctA [K07793]
- EM595_2540: Tricarboxylate transport protein TctB [K07794]
- EM595_2539: tricarboxylic transport membrane protein [K07795]
- dnaA (EM595_3439): Chromosomal replication initiator protein dnaA [K02313]
- fepA (EM595_0493): ferrienterobactin receptor precursor fepA [K19611]
- pfeA (EM595_2331): Ferric enterobactin receptor [K19611]
- sfcA (EM595_2426): NAD-dependent malic enzyme [K00027; EC 1.1.1.38]
- ypdA (EM595_2586): Sensor histidine kinase YpdA [K27884; EC 2.7.13.3]
- ypdB (EM595_2587): Transcriptional regulatory protein YpdB [K27885]
- yhjX (EM595_2577): Major facilitator superfamily protein yhjX [K08177]
- narZ (EM595_p0539): Respiratory nitrate reductase 2 alpha chain [K00370; EC 1.7.5.1, 1.7.99.-]
- narY (EM595_p0538): Respiratory nitrate reductase 2 beta chain [K00371; EC 1.7.5.1, 1.7.99.-]
- narI (EM595_p0536): Respiratory nitrate reductase 1 gamma chain [K00374; EC 1.7.5.1, 1.7.99.-]
- narW (EM595_p0537): putative nitrate reductase molybdenum cofactor assembly chaperone NarW [K00373]
- rcsF (EM595_0829): Protein rcsF [K06080]
- rcsC (EM595_2485): two component sensor kinase/response regulator protein RcsC [K07677; EC 2.7.13.3]
- rcsD (EM595_2483): Sensor-like histidine kinase RcsD [K07676; EC 2.7.13.3]
- rcsA (EM595_2246): Capsular biosynthesis activation protein A [K07781]
- EM595_1175: LuxR family transcriptional regulator [K07687]
- EM595_1403: response regulator [K07687]
- rcsB (EM595_2484): Capsule synthesis two component response regulator rcsB [K07687]
- EM595_3016: LuxR family transcriptional regulator [K07687]
- barA (EM595_2823): hybrid sensory histidine kinase [K07678; EC 2.7.13.3]
- uvrY (EM595_1359): putative 2-component transcriptional regulator [K07689]
- sdiA (EM595_1356): Regulatory protein SdiA [K07782]
- EM595_2788: hypothetical protein [K03563]
- EM595_1135: hypothetical protein [K07679; EC 2.7.13.3]
- EM595_1401: hypothetical protein [K07679; EC 2.7.13.3]
- EM595_1402: hypothetical protein [K07679; EC 2.7.13.3]
- EM595_3023: diguanylate cyclase [K07679; EC 2.7.13.3]
- EM595_0558: hypothetical protein [K07690]
- EM595_2986: response regulator [K07690]
- EM595_3024: LuxR family transcriptional regulator [K07690]
- EM595_1136: putative two-component response regulator precursor [K07688]
- ampC (EM595_p0518): Beta-lactamase [K01467; EC 3.5.2.6]
- EM595_3001: ferrous iron transporter A [K27078]
- EM595_3002: fimbrial protein [K27078]
- EM595_3005: Sigma-fimbriae tip adhesin [K27078]
- EM595_3003: P pilus assembly protein, chaperone PapD [K07346]
- EM595_0562: outer membrane usher protein [K07347]
- EM595_3004: hypothetical protein [K07347]
- EM595_3263: hypothetical protein [K02279]
- EM595_3264: secretin [K02280]
- EM595_3266: hypothetical protein [K02282]
- EM595_3267: pilus assembly protein CpaF [K02283; EC 7.4.2.8]
- EM595_3268: secretion system protein [K12510]
- EM595_3269: secretion system protein [K12511]
- glnD (EM595_0801): protein PII uridylyltransferase [K00990; EC 2.7.7.59]
- glnB (EM595_2693): Nitrogen regulatory protein P-II [K04751]
- glnL (EM595_0031): histidine protein kinase sensor for GlnG regulator (nitrogen regulator II, NRII) [K07708; EC 2.7.13.3]
- glnG (EM595_0030): Transcriptional regulatory protein glnG [K07712]
- glnA (EM595_0032): glutamine synthetase [K01915; EC 6.3.1.2]
- dctA (EM595_3349): C4-dicarboxylate transport protein [K11103]
- rpoN (EM595_0461): RNA polymerase sigma-54 factor [K03092]
- glrK (EM595_2696): Sensor histidine kinase GlrK [K07711; EC 2.7.13.3]
- yfhA (EM595_2694): putative 2-component transcriptional regulator yfhA [K07715]
- cheR (EM595_2157): chemotaxis protein methyltransferase cheR [K00575; EC 2.1.1.80]
- EM595_1045: chemotaxis protein [K03406]
- EM595_1191: methyl-accepting chemotaxis protein [K03406]
- EM595_1491: chemotaxis protein [K03406]
- tar (EM595_1868): Methyl-accepting chemotaxis protein II [K03406]
- EM595_2745: chemotaxis protein [K03406]
- bdlA (EM595_2974): Biofilm dispersion protein BdlA [K03406]
- EM595_3088: methyl-accepting chemotaxis protein [K03406]
- EM595_p0054: methyl-accepting chemotaxis sensory transducer [K03406]
- EM595_p0209: pili assembly chaperone [K03406]
- EM595_p0502: methyl-accepting chemotaxis citrate transducer Tcp [K03406]
- EM595_p0523: chemotaxis protein [K03406]
- EM595_p1095: chemotaxis protein [K03406]
- tsr1 (EM595_2158): Methyl-accepting chemotaxis protein I [K05874]
- tsr2 (EM595_2159): Methyl-accepting chemotaxis protein I [K05874]
- tsr3 (EM595_2160): Methyl-accepting chemotaxis protein I [K05874]
- EM595_3068: methyl-accepting chemotaxis protein [K05874]
- EM595_1541: methyl-accepting chemotaxis sensory transducer [K05875]
- trg (EM595_2247): Methyl-accepting chemotaxis protein III [K05876]
- EM595_p0368: methyl-accepting chemotaxis sensory transducer [K05876]
- aer (EM595_3157): Aerotaxis receptor [K03776]
- cheW (EM595_2162): Chemotaxis protein cheW [K03408]
- cheA (EM595_2163): chemotaxis protein CheA [K03407; EC 2.7.13.3]
- cheY (EM595_2155): Chemotaxis protein cheY [K03413]
- cheB (EM595_2156): Chemotaxis response regulator, CheB type [K03412; EC 3.1.1.61, 3.5.1.44]
- cheV (EM595_1494): putative chemotaxis signal transduction protein [K03415]
- dctP (EM595_0569): TRAP transporter solute receptor, DctP family [K11688]
- dctQ (EM595_0568): putative TRAP transporter small permease protein dctQ [K11689]
- dctM (EM595_0567): TRAP transporter, DctM subunit [K11690]
- EM595_p0058: LuxR family transcriptional regulator [K14987]
- gltL (EM595_1072): ATP-binding protein of glutamate/aspartate transport system [K10004; EC 7.4.2.1]
- gltK (EM595_1073): Glutamate/aspartate transport system permease protein gltK [K10002]
- gltJ (EM595_1074): Glutamate/aspartate transport system permease protein gltJ [K10003]
- ybeJ (EM595_1075): Glutamate/aspartate transport system, periplasmic-binding protein precursor [K10001]
- crp (EM595_0341): Catabolite gene activator [K10914]
- EM595_1937: enoyl-CoA hydratase [K13816]
- glsA (EM595_1201): Glutaminase [K01425; EC 3.5.1.2]
- cydA (EM595_1120): cytochrome d ubiquinol oxidase subunit I [K00425; EC 7.1.1.7]
- cioA1 (EM595_1634): putative terminal oxidase subunit I [K00425; EC 7.1.1.7]
- cioA2 (EM595_2949): putative terminal oxidase subunit I [K00425; EC 7.1.1.7]
- EM595_2955: cytochrome D ubiquinol oxidase subunit I [K00425; EC 7.1.1.7]
- cydB (EM595_1121): cytochrome d ubiquinol oxidase subunit II [K00426; EC 7.1.1.7]
- EM595_1633: ubiquinol oxidase subunit II, cyanide insensitive [K00426; EC 7.1.1.7]
- EM595_2948: ubiquinol oxidase subunit II, cyanide insensitive [K00426; EC 7.1.1.7]
- EM595_2954: cytochrome bd-type quinol oxidase, subunit 2 [K00426; EC 7.1.1.7]
- EM595_1122: putative membrane protein [K00424; EC 7.1.1.7]
- tolC (EM595_0539): Outer membrane protein tolC precursor [K12340]
- wza (EM595_2391): Polysaccharide export protein precursor [K01991]
- wzb (EM595_2390): Low molecular weight protein-tyrosine-phosphatase wzb [K25307; EC 3.1.3.48]
- wzc (EM595_2389): putative tyrosine-protein kinase [K16692; EC 2.7.10.3]
- wecB (EM595_3334): UDP-N-acetylglucosamine 2-epimerase [K01791; EC 5.1.3.14]
- wecC (EM595_3333): UDP-N-acetyl-D-mannosaminuronic acid dehydrogenase [K02472; EC 1.1.1.336]
- EM595_1357: autoinducer synthase [K13061; EC 2.3.1.184]
- flgM (EM595_1422): Negative regulator of flagellin synthesis [K02398]

[Compounds on the reference map, across all species]
Oxygen; Orthophosphate; L-Glutamate; D-Glucose; Manganese; Oxaloacetate; Zinc cation; Succinate; L-Aspartate; L-Glutamine; Copper; Nitrite; D-Glucose 6-phosphate; Fumarate; (S)-Malate; Citrate; Acetoacetate; CO; Potassium cation; Nitrate; Hydrogen; Nickel; Magnesium cation; Ubiquinone; Nitric oxide; L-Noradrenaline; Nitrogen; L-Adrenaline; Menaquinone; L-Fucose; Trimethylamine N-oxide; Bacitracin; Tetrathionate; (3R)-3-Hydroxydodecanoyl-[acyl-carrier protein]; 2-Demethylmenaquinone; Fe-enterobactin; Vancomycin; Lead; Polymyxin B; N-(3-(S)-Hydroxybutyryl)homoserine lactone; 3-Hydroxy-palmitic acid methyl ester; Ramoplanin A2; Colistin sulfate; Fe3+; AI-2; 3',5'-Cyclic diGMP; CAI-1; 12-Methyltetradecanoic acid; cis-11-Methyl-2-dodecenoic acid; AIP-1; CSP; AIP-2; AIP-3; AIP-4; AgrD1 peptide

Name of this pathway: Two-component system - Duffyella gerundensis
KEGG pathway ege02020
Class: Environmental Information Processing > Signal transduction

Two-component signal transduction systems enable bacteria to sense, respond, and adapt to changes in their environment or in their intracellular state. Each two-component system consists of a sensor protein-histidine kinase (HK) and a response regulator (RR). In the prototypical two-component pathway, the sensor HK phosphorylates its own conserved His residue in response to a signal(s) in the environment. Subsequently, the phosphoryl group of HK is transferred onto a specific Asp residue on the RR. The activated RR can then effect changes in cellular physiology, often by regulating gene expression. Two-component pathways thus often enable cells to sense and respond to stimuli by inducing changes in transcription.

[Related pathways]
- Oxidative phosphorylation; Peptidoglycan biosynthesis; Nitrogen metabolism; Bacterial chemotaxis; Flagellar assembly; Bacterial secretion system
